Pathway: Biosynthesis of unsaturated fatty acids - Ferrigenium kumadai
KEGG pathway fku01040
Organism: Ferrigenium kumadai (Prokaryotes > Bacteria > Betaproteobacteria > Ferrigenium)
Derived from the reference map by orthology, which does not show that the pathway is active here.
Class: Metabolism > Lipid metabolism

Reactions:
Palmitoyl-CoA => Hexadecanoic acid. Palmitoyl-CoA + H2O <=> CoA + Hexadecanoic acid (R01274, EC 3.1.2.2, 3.1.2.-). Catalysed by acyl-CoA thioesterase I: FGKAn22_11250, FGKAn22_11860; acyl-CoA thioesterase: FGKAn22_08150.

Compounds on the reference map, across all species:
Palmitoyl-CoA; Arachidonate; Hexadecanoic acid; Stearoyl-CoA; Oleoyl-CoA; (9Z)-Octadecenoic acid; Oleoyl-[acyl-carrier protein]; Octadecanoic acid; Linoleate; Eicosanoyl-CoA; Linoleoyl-CoA; Arachidonyl-CoA; gamma-Linolenoyl-CoA; Dihomo-gamma-linolenate; 8,11,14-Eicosatrienoyl-CoA; Octadecanoyl-[acyl-carrier protein]; Hexadecanoyl-[acp]; Icosanoic acid; (6Z,9Z,12Z)-Octadecatrienoic acid; (9Z,12Z,15Z)-Octadecatrienoic acid; (5Z,8Z,11Z,14Z,17Z)-Icosapentaenoic acid; (4Z,7Z,10Z,13Z,16Z,19Z)-Docosahexaenoic acid; Docosanoic acid; Erucic acid; Tetracosanoic acid; (15Z)-Tetracosenoic acid; Linoleoyl-[acyl-carrier protein]; alpha-Linolenoyl-ACP; (9Z,12Z,15Z)-Octadecatrienoyl-CoA; (6Z,9Z,12Z,15Z)-Octadecatetraenoyl-CoA; (8Z,11Z,14Z,17Z)-Icosatetraenoyl-CoA; (5Z,8Z,11Z,14Z,17Z)-Icosapentaenoyl-CoA; (7Z,10Z,13Z,16Z,19Z)-Docosapentaenoyl-CoA; (9Z,12Z,15Z,18Z,21Z)-Tetracosapentaenoyl-CoA; (6Z,9Z,12Z,15Z,18Z,21Z)-Tetracosahexaenoyl-CoA; (4Z,7Z,10Z,13Z,16Z,19Z)-Docosahexaenoyl-CoA; (7Z,10Z,13Z,16Z)-Docosatetraenoyl-CoA; (9Z,12Z,15Z,18Z)-Tetracosatetraenoyl-CoA; (6Z,9Z,12Z,15Z,18Z)-Tetracosapentaenoyl-CoA; (4Z,7Z,10Z,13Z,16Z)-Docosapentaenoyl-CoA; (11Z,14Z,17Z)-Icosatrienoyl-CoA; (11Z,14Z)-Icosadienoyl-CoA; (7Z,10Z,13Z,16Z,19Z)-Docosapentaenoic acid; Icosatrienoic acid; Icosadienoic acid; Icosenoic acid; Adrenic acid; Docosanoyl-CoA; Tetracosanoyl-CoA; Icosenoyl-CoA; Docosenoyl-CoA; Tetracosenoyl-CoA; (13Z,16Z)-Docosadienoic acid; (13Z,16Z)-Docosadienoyl-CoA; Ximenoyl-CoA; Palmitoleoyl-CoA; Cerotoyl-CoA; Montanoyl-CoA; (6Z,9Z)-Octadecadienoyl-CoA; (8Z,11Z)-Icosadienoyl-CoA; (5Z,8Z,11Z)-Icosatrienoyl-CoA; (7Z,10Z,13Z)-Docosatrienoyl-CoA; Sapienoyl-CoA; cis-Vaccenoyl-CoA; Paullinoyl-CoA; (11Z,14Z,17Z,20Z,23Z)-Hexacosapentaenoyl-CoA; (13Z,16Z,19Z,22Z,25Z)-Octacosapentaenoyl-CoA; (8Z,11Z,14Z,17Z,20Z,23Z)-Hexacosahexaenoyl-CoA; (10Z,13Z,16Z,19Z,22Z,25Z)-Octacosahexaenoyl-CoA; (11Z,14Z,17Z,20Z)-Hexacosatetraenoyl-CoA; (13Z,16Z,19Z,22Z)-Octacosatetraenoyl-CoA; (8Z,11Z,14Z,17Z,20Z)-Hexacosapentaenoyl-CoA; (10Z,13Z,16Z,19Z,22Z)-Octacosapentaenoyl-CoA; (6Z,9Z)-Hexadecadienoyl-CoA
